One subsystem of Paraburkholderia_fungorum_MAG_07__testmultiplegenomes_RAST_fbamodel_SEED_model (TheMEMOLab/SalmonMicrobialGenomeAtlas_SMGA), a genome-scale metabolic model of Paraburkholderia fungorum: 18 reactions and 38 genes.
The model file names no subsystems; reactions are grouped by the subsystem or pathway that their identifiers have in BiGG, VMH, KEGG or MetaCyc, so a group may be only a fragment of its pathway.

1. (S)-3-Hydroxytetradecanoyl-CoA:NAD+ oxidoreductase, EC 1.1.1.211, 1.1.1.35
   NAD + (S)-3-Hydroxytetradecanoyl-CoA <=> NADH + H+ + 3-Oxotetradecanoyl-CoA  (cytosol_0)
   Genes: Paraburkholderia_fungorum_MAG_07__testmultiplegenomes.RAST.CDS.6024

2. Lauroyl-CoA:acetyl-CoA C-acyltransferase, EC 2.3.1.16
   Acetyl-CoA + Lauroyl-CoA <=> CoA + 3-Oxotetradecanoyl-CoA  (cytosol_0)
   Genes: (Paraburkholderia_fungorum_MAG_07__testmultiplegenomes.RAST.CDS.988 or Paraburkholderia_fungorum_MAG_07__testmultiplegenomes.RAST.CDS.1575 or Paraburkholderia_fungorum_MAG_07__testmultiplegenomes.RAST.CDS.1542 or Paraburkholderia_fungorum_MAG_07__testmultiplegenomes.RAST.CDS.3361 or Paraburkholderia_fungorum_MAG_07__testmultiplegenomes.RAST.CDS.1621 or Paraburkholderia_fungorum_MAG_07__testmultiplegenomes.RAST.CDS.3360 or Paraburkholderia_fungorum_MAG_07__testmultiplegenomes.RAST.CDS.7992 or Paraburkholderia_fungorum_MAG_07__testmultiplegenomes.RAST.CDS.5886 or Paraburkholderia_fungorum_MAG_07__testmultiplegenomes.RAST.CDS.367 or Paraburkholderia_fungorum_MAG_07__testmultiplegenomes.RAST.CDS.5175 or Paraburkholderia_fungorum_MAG_07__testmultiplegenomes.RAST.CDS.3354) or (Paraburkholderia_fungorum_MAG_07__testmultiplegenomes.RAST.CDS.7992 or Paraburkholderia_fungorum_MAG_07__testmultiplegenomes.RAST.CDS.367 or Paraburkholderia_fungorum_MAG_07__testmultiplegenomes.RAST.CDS.5886 or Paraburkholderia_fungorum_MAG_07__testmultiplegenomes.RAST.CDS.3354 or Paraburkholderia_fungorum_MAG_07__testmultiplegenomes.RAST.CDS.5175 or Paraburkholderia_fungorum_MAG_07__testmultiplegenomes.RAST.CDS.1575 or Paraburkholderia_fungorum_MAG_07__testmultiplegenomes.RAST.CDS.988 or Paraburkholderia_fungorum_MAG_07__testmultiplegenomes.RAST.CDS.1542 or Paraburkholderia_fungorum_MAG_07__testmultiplegenomes.RAST.CDS.3361 or Paraburkholderia_fungorum_MAG_07__testmultiplegenomes.RAST.CDS.1621 or Paraburkholderia_fungorum_MAG_07__testmultiplegenomes.RAST.CDS.3360)

3. (S)-3-Hydroxyhexadecanoyl-CoA hydro-lyase, EC 4.2.1.17, 4.2.1.74
   (S)-3-Hydroxyhexadecanoyl-CoA <=> H2O + (2E)-Hexadecenoyl-CoA  (cytosol_0)
   Genes: (Paraburkholderia_fungorum_MAG_07__testmultiplegenomes.RAST.CDS.7241 or Paraburkholderia_fungorum_MAG_07__testmultiplegenomes.RAST.CDS.5373 or Paraburkholderia_fungorum_MAG_07__testmultiplegenomes.RAST.CDS.368 or Paraburkholderia_fungorum_MAG_07__testmultiplegenomes.RAST.CDS.5863 or Paraburkholderia_fungorum_MAG_07__testmultiplegenomes.RAST.CDS.6022 or Paraburkholderia_fungorum_MAG_07__testmultiplegenomes.RAST.CDS.3380 or Paraburkholderia_fungorum_MAG_07__testmultiplegenomes.RAST.CDS.1528 or Paraburkholderia_fungorum_MAG_07__testmultiplegenomes.RAST.CDS.1513 or Paraburkholderia_fungorum_MAG_07__testmultiplegenomes.RAST.CDS.9318 or Paraburkholderia_fungorum_MAG_07__testmultiplegenomes.RAST.CDS.3365 or Paraburkholderia_fungorum_MAG_07__testmultiplegenomes.RAST.CDS.7881 or Paraburkholderia_fungorum_MAG_07__testmultiplegenomes.RAST.CDS.7245 or Paraburkholderia_fungorum_MAG_07__testmultiplegenomes.RAST.CDS.9336 or Paraburkholderia_fungorum_MAG_07__testmultiplegenomes.RAST.CDS.4301 or Paraburkholderia_fungorum_MAG_07__testmultiplegenomes.RAST.CDS.1324 or Paraburkholderia_fungorum_MAG_07__testmultiplegenomes.RAST.CDS.1375 or Paraburkholderia_fungorum_MAG_07__testmultiplegenomes.RAST.CDS.5452 or Paraburkholderia_fungorum_MAG_07__testmultiplegenomes.RAST.CDS.8137) or Paraburkholderia_fungorum_MAG_07__testmultiplegenomes.RAST.CDS.3931

4. (S)-Hydroxyhexanoyl-CoA:NAD+ oxidoreductase, EC 1.1.1.211, 1.1.1.35
   NAD + (S)-Hydroxyhexanoyl-CoA <=> NADH + H+ + 3-Oxohexanoyl-CoA  (cytosol_0)
   Genes: (Paraburkholderia_fungorum_MAG_07__testmultiplegenomes.RAST.CDS.9393 or Paraburkholderia_fungorum_MAG_07__testmultiplegenomes.RAST.CDS.8137 or Paraburkholderia_fungorum_MAG_07__testmultiplegenomes.RAST.CDS.368 or Paraburkholderia_fungorum_MAG_07__testmultiplegenomes.RAST.CDS.1543 or Paraburkholderia_fungorum_MAG_07__testmultiplegenomes.RAST.CDS.1378 or Paraburkholderia_fungorum_MAG_07__testmultiplegenomes.RAST.CDS.4301 or Paraburkholderia_fungorum_MAG_07__testmultiplegenomes.RAST.CDS.7270) or Paraburkholderia_fungorum_MAG_07__testmultiplegenomes.RAST.CDS.6024

5. butanoyl CoA acetyl CoA C butanoyltransferase, EC 2.3.1.16, 2.3.1.9
   Acetyl-CoA + Butyryl-CoA <=> CoA + 3-Oxohexanoyl-CoA  (cytosol_0)
   Genes: (Paraburkholderia_fungorum_MAG_07__testmultiplegenomes.RAST.CDS.3360 or Paraburkholderia_fungorum_MAG_07__testmultiplegenomes.RAST.CDS.1621 or Paraburkholderia_fungorum_MAG_07__testmultiplegenomes.RAST.CDS.3361 or Paraburkholderia_fungorum_MAG_07__testmultiplegenomes.RAST.CDS.1542 or Paraburkholderia_fungorum_MAG_07__testmultiplegenomes.RAST.CDS.988 or Paraburkholderia_fungorum_MAG_07__testmultiplegenomes.RAST.CDS.1575 or Paraburkholderia_fungorum_MAG_07__testmultiplegenomes.RAST.CDS.3354 or Paraburkholderia_fungorum_MAG_07__testmultiplegenomes.RAST.CDS.5175 or Paraburkholderia_fungorum_MAG_07__testmultiplegenomes.RAST.CDS.367 or Paraburkholderia_fungorum_MAG_07__testmultiplegenomes.RAST.CDS.5886 or Paraburkholderia_fungorum_MAG_07__testmultiplegenomes.RAST.CDS.7992) or (Paraburkholderia_fungorum_MAG_07__testmultiplegenomes.RAST.CDS.988 or Paraburkholderia_fungorum_MAG_07__testmultiplegenomes.RAST.CDS.3361 or Paraburkholderia_fungorum_MAG_07__testmultiplegenomes.RAST.CDS.1542 or Paraburkholderia_fungorum_MAG_07__testmultiplegenomes.RAST.CDS.3360 or Paraburkholderia_fungorum_MAG_07__testmultiplegenomes.RAST.CDS.7992 or Paraburkholderia_fungorum_MAG_07__testmultiplegenomes.RAST.CDS.8018 or Paraburkholderia_fungorum_MAG_07__testmultiplegenomes.RAST.CDS.367 or Paraburkholderia_fungorum_MAG_07__testmultiplegenomes.RAST.CDS.1123 or Paraburkholderia_fungorum_MAG_07__testmultiplegenomes.RAST.CDS.3354) or Paraburkholderia_fungorum_MAG_07__testmultiplegenomes.RAST.CDS.6023

6. (S)-Hydroxyhexanoyl-CoA hydro-lyase, EC 4.2.1.-, 4.2.1.17, 4.2.1.74
   (S)-Hydroxyhexanoyl-CoA <=> H2O + (2E)-Hexenoyl-CoA  (cytosol_0)
   Genes: Paraburkholderia_fungorum_MAG_07__testmultiplegenomes.RAST.CDS.3931 or (Paraburkholderia_fungorum_MAG_07__testmultiplegenomes.RAST.CDS.6022 or Paraburkholderia_fungorum_MAG_07__testmultiplegenomes.RAST.CDS.368 or Paraburkholderia_fungorum_MAG_07__testmultiplegenomes.RAST.CDS.5863 or Paraburkholderia_fungorum_MAG_07__testmultiplegenomes.RAST.CDS.5373 or Paraburkholderia_fungorum_MAG_07__testmultiplegenomes.RAST.CDS.3380 or Paraburkholderia_fungorum_MAG_07__testmultiplegenomes.RAST.CDS.7241 or Paraburkholderia_fungorum_MAG_07__testmultiplegenomes.RAST.CDS.7245 or Paraburkholderia_fungorum_MAG_07__testmultiplegenomes.RAST.CDS.7881 or Paraburkholderia_fungorum_MAG_07__testmultiplegenomes.RAST.CDS.9318 or Paraburkholderia_fungorum_MAG_07__testmultiplegenomes.RAST.CDS.1513 or Paraburkholderia_fungorum_MAG_07__testmultiplegenomes.RAST.CDS.3365 or Paraburkholderia_fungorum_MAG_07__testmultiplegenomes.RAST.CDS.1528 or Paraburkholderia_fungorum_MAG_07__testmultiplegenomes.RAST.CDS.1324 or Paraburkholderia_fungorum_MAG_07__testmultiplegenomes.RAST.CDS.4301 or Paraburkholderia_fungorum_MAG_07__testmultiplegenomes.RAST.CDS.9336 or Paraburkholderia_fungorum_MAG_07__testmultiplegenomes.RAST.CDS.1375 or Paraburkholderia_fungorum_MAG_07__testmultiplegenomes.RAST.CDS.8137 or Paraburkholderia_fungorum_MAG_07__testmultiplegenomes.RAST.CDS.5452)

7. (S)-3-Hydroxyhexadecanoyl-CoA:NAD+ oxidoreductase, EC 1.1.1.211, 1.1.1.35
   NAD + (S)-3-Hydroxyhexadecanoyl-CoA <=> NADH + H+ + 3-Oxopalmitoyl-CoA  (cytosol_0)
   Genes: Paraburkholderia_fungorum_MAG_07__testmultiplegenomes.RAST.CDS.6024

8. myristoyl-CoA:acetylCoA C-myristoyltransferase, EC 2.3.1.155, 2.3.1.16
   Acetyl-CoA + Myristoyl-CoA <=> CoA + 3-Oxopalmitoyl-CoA  (cytosol_0)
   Genes: (Paraburkholderia_fungorum_MAG_07__testmultiplegenomes.RAST.CDS.3360 or Paraburkholderia_fungorum_MAG_07__testmultiplegenomes.RAST.CDS.1621 or Paraburkholderia_fungorum_MAG_07__testmultiplegenomes.RAST.CDS.1542 or Paraburkholderia_fungorum_MAG_07__testmultiplegenomes.RAST.CDS.3361 or Paraburkholderia_fungorum_MAG_07__testmultiplegenomes.RAST.CDS.988 or Paraburkholderia_fungorum_MAG_07__testmultiplegenomes.RAST.CDS.1575 or Paraburkholderia_fungorum_MAG_07__testmultiplegenomes.RAST.CDS.3354 or Paraburkholderia_fungorum_MAG_07__testmultiplegenomes.RAST.CDS.5175 or Paraburkholderia_fungorum_MAG_07__testmultiplegenomes.RAST.CDS.367 or Paraburkholderia_fungorum_MAG_07__testmultiplegenomes.RAST.CDS.5886 or Paraburkholderia_fungorum_MAG_07__testmultiplegenomes.RAST.CDS.7992) or Paraburkholderia_fungorum_MAG_07__testmultiplegenomes.RAST.CDS.6023

9. Hexanoyl-CoA:acetyl-CoA C-acyltransferase, EC 2.3.1.16
   Acetyl-CoA + Hexanoyl-CoA <=> CoA + 3-Oxooctanoyl-CoA  (cytosol_0)
   Genes: (Paraburkholderia_fungorum_MAG_07__testmultiplegenomes.RAST.CDS.7992 or Paraburkholderia_fungorum_MAG_07__testmultiplegenomes.RAST.CDS.5886 or Paraburkholderia_fungorum_MAG_07__testmultiplegenomes.RAST.CDS.367 or Paraburkholderia_fungorum_MAG_07__testmultiplegenomes.RAST.CDS.5175 or Paraburkholderia_fungorum_MAG_07__testmultiplegenomes.RAST.CDS.3354 or Paraburkholderia_fungorum_MAG_07__testmultiplegenomes.RAST.CDS.988 or Paraburkholderia_fungorum_MAG_07__testmultiplegenomes.RAST.CDS.1575 or Paraburkholderia_fungorum_MAG_07__testmultiplegenomes.RAST.CDS.3361 or Paraburkholderia_fungorum_MAG_07__testmultiplegenomes.RAST.CDS.1542 or Paraburkholderia_fungorum_MAG_07__testmultiplegenomes.RAST.CDS.1621 or Paraburkholderia_fungorum_MAG_07__testmultiplegenomes.RAST.CDS.3360) or Paraburkholderia_fungorum_MAG_07__testmultiplegenomes.RAST.CDS.6023

10. (S)-Hydroxyoctanoyl-CoA:NAD+ oxidoreductase, EC 1.1.1.211, 1.1.1.35
   NAD + (S)-Hydroxyoctanoyl-CoA <=> NADH + H+ + 3-Oxooctanoyl-CoA  (cytosol_0)
   Genes: Paraburkholderia_fungorum_MAG_07__testmultiplegenomes.RAST.CDS.6024

11. (S)-Hydroxydecanoyl-CoA hydro-lyase, EC 4.2.1.17, 4.2.1.74
   (S)-Hydroxydecanoyl-CoA <=> H2O + (2E)-Decenoyl-CoA  (cytosol_0)
   Genes: (Paraburkholderia_fungorum_MAG_07__testmultiplegenomes.RAST.CDS.8137 or Paraburkholderia_fungorum_MAG_07__testmultiplegenomes.RAST.CDS.5452 or Paraburkholderia_fungorum_MAG_07__testmultiplegenomes.RAST.CDS.1375 or Paraburkholderia_fungorum_MAG_07__testmultiplegenomes.RAST.CDS.9336 or Paraburkholderia_fungorum_MAG_07__testmultiplegenomes.RAST.CDS.4301 or Paraburkholderia_fungorum_MAG_07__testmultiplegenomes.RAST.CDS.1324 or Paraburkholderia_fungorum_MAG_07__testmultiplegenomes.RAST.CDS.7881 or Paraburkholderia_fungorum_MAG_07__testmultiplegenomes.RAST.CDS.7245 or Paraburkholderia_fungorum_MAG_07__testmultiplegenomes.RAST.CDS.1528 or Paraburkholderia_fungorum_MAG_07__testmultiplegenomes.RAST.CDS.1513 or Paraburkholderia_fungorum_MAG_07__testmultiplegenomes.RAST.CDS.9318 or Paraburkholderia_fungorum_MAG_07__testmultiplegenomes.RAST.CDS.3365 or Paraburkholderia_fungorum_MAG_07__testmultiplegenomes.RAST.CDS.3380 or Paraburkholderia_fungorum_MAG_07__testmultiplegenomes.RAST.CDS.368 or Paraburkholderia_fungorum_MAG_07__testmultiplegenomes.RAST.CDS.5373 or Paraburkholderia_fungorum_MAG_07__testmultiplegenomes.RAST.CDS.5863 or Paraburkholderia_fungorum_MAG_07__testmultiplegenomes.RAST.CDS.6022 or Paraburkholderia_fungorum_MAG_07__testmultiplegenomes.RAST.CDS.7241) or Paraburkholderia_fungorum_MAG_07__testmultiplegenomes.RAST.CDS.3931

12. (S)-3-Hydroxydodecanoyl-CoA hydro-lyase, EC 4.2.1.17, 4.2.1.74
   (S)-3-Hydroxydodecanoyl-CoA <=> H2O + (2E)-Dodecenoyl-CoA  (cytosol_0)
   Genes: (Paraburkholderia_fungorum_MAG_07__testmultiplegenomes.RAST.CDS.1375 or Paraburkholderia_fungorum_MAG_07__testmultiplegenomes.RAST.CDS.9336 or Paraburkholderia_fungorum_MAG_07__testmultiplegenomes.RAST.CDS.4301 or Paraburkholderia_fungorum_MAG_07__testmultiplegenomes.RAST.CDS.1324 or Paraburkholderia_fungorum_MAG_07__testmultiplegenomes.RAST.CDS.8137 or Paraburkholderia_fungorum_MAG_07__testmultiplegenomes.RAST.CDS.5452 or Paraburkholderia_fungorum_MAG_07__testmultiplegenomes.RAST.CDS.3380 or Paraburkholderia_fungorum_MAG_07__testmultiplegenomes.RAST.CDS.368 or Paraburkholderia_fungorum_MAG_07__testmultiplegenomes.RAST.CDS.5373 or Paraburkholderia_fungorum_MAG_07__testmultiplegenomes.RAST.CDS.5863 or Paraburkholderia_fungorum_MAG_07__testmultiplegenomes.RAST.CDS.6022 or Paraburkholderia_fungorum_MAG_07__testmultiplegenomes.RAST.CDS.7241 or Paraburkholderia_fungorum_MAG_07__testmultiplegenomes.RAST.CDS.7245 or Paraburkholderia_fungorum_MAG_07__testmultiplegenomes.RAST.CDS.7881 or Paraburkholderia_fungorum_MAG_07__testmultiplegenomes.RAST.CDS.1528 or Paraburkholderia_fungorum_MAG_07__testmultiplegenomes.RAST.CDS.3365 or Paraburkholderia_fungorum_MAG_07__testmultiplegenomes.RAST.CDS.9318 or Paraburkholderia_fungorum_MAG_07__testmultiplegenomes.RAST.CDS.1513) or Paraburkholderia_fungorum_MAG_07__testmultiplegenomes.RAST.CDS.3931

13. (S)-Hydroxydecanoyl-CoA:NAD+ oxidoreductase, EC 1.1.1.211, 1.1.1.35
   NAD + (S)-Hydroxydecanoyl-CoA <=> NADH + H+ + 3-Oxodecanoyl-CoA  (cytosol_0)
   Genes: Paraburkholderia_fungorum_MAG_07__testmultiplegenomes.RAST.CDS.6024

14. Octanoyl-CoA:acetyl-CoA C-acyltransferase, EC 2.3.1.16
   Acetyl-CoA + Octanoyl-CoA <=> CoA + 3-Oxodecanoyl-CoA  (cytosol_0)
   Genes: (Paraburkholderia_fungorum_MAG_07__testmultiplegenomes.RAST.CDS.5175 or Paraburkholderia_fungorum_MAG_07__testmultiplegenomes.RAST.CDS.3354 or Paraburkholderia_fungorum_MAG_07__testmultiplegenomes.RAST.CDS.5886 or Paraburkholderia_fungorum_MAG_07__testmultiplegenomes.RAST.CDS.367 or Paraburkholderia_fungorum_MAG_07__testmultiplegenomes.RAST.CDS.7992 or Paraburkholderia_fungorum_MAG_07__testmultiplegenomes.RAST.CDS.3360 or Paraburkholderia_fungorum_MAG_07__testmultiplegenomes.RAST.CDS.1621 or Paraburkholderia_fungorum_MAG_07__testmultiplegenomes.RAST.CDS.1542 or Paraburkholderia_fungorum_MAG_07__testmultiplegenomes.RAST.CDS.3361 or Paraburkholderia_fungorum_MAG_07__testmultiplegenomes.RAST.CDS.1575 or Paraburkholderia_fungorum_MAG_07__testmultiplegenomes.RAST.CDS.988) or (Paraburkholderia_fungorum_MAG_07__testmultiplegenomes.RAST.CDS.3360 or Paraburkholderia_fungorum_MAG_07__testmultiplegenomes.RAST.CDS.1621 or Paraburkholderia_fungorum_MAG_07__testmultiplegenomes.RAST.CDS.3361 or Paraburkholderia_fungorum_MAG_07__testmultiplegenomes.RAST.CDS.1542 or Paraburkholderia_fungorum_MAG_07__testmultiplegenomes.RAST.CDS.1575 or Paraburkholderia_fungorum_MAG_07__testmultiplegenomes.RAST.CDS.988 or Paraburkholderia_fungorum_MAG_07__testmultiplegenomes.RAST.CDS.5175 or Paraburkholderia_fungorum_MAG_07__testmultiplegenomes.RAST.CDS.3354 or Paraburkholderia_fungorum_MAG_07__testmultiplegenomes.RAST.CDS.5886 or Paraburkholderia_fungorum_MAG_07__testmultiplegenomes.RAST.CDS.367 or Paraburkholderia_fungorum_MAG_07__testmultiplegenomes.RAST.CDS.7992) or Paraburkholderia_fungorum_MAG_07__testmultiplegenomes.RAST.CDS.6023

15. (S)-Hydroxyoctanoyl-CoA hydro-lyase, EC 4.2.1.17, 4.2.1.74
   (S)-Hydroxyoctanoyl-CoA <=> H2O + (2E)-Octenoyl-CoA  (cytosol_0)
   Genes: (Paraburkholderia_fungorum_MAG_07__testmultiplegenomes.RAST.CDS.5452 or Paraburkholderia_fungorum_MAG_07__testmultiplegenomes.RAST.CDS.8137 or Paraburkholderia_fungorum_MAG_07__testmultiplegenomes.RAST.CDS.1324 or Paraburkholderia_fungorum_MAG_07__testmultiplegenomes.RAST.CDS.9336 or Paraburkholderia_fungorum_MAG_07__testmultiplegenomes.RAST.CDS.4301 or Paraburkholderia_fungorum_MAG_07__testmultiplegenomes.RAST.CDS.1375 or Paraburkholderia_fungorum_MAG_07__testmultiplegenomes.RAST.CDS.9318 or Paraburkholderia_fungorum_MAG_07__testmultiplegenomes.RAST.CDS.3365 or Paraburkholderia_fungorum_MAG_07__testmultiplegenomes.RAST.CDS.1513 or Paraburkholderia_fungorum_MAG_07__testmultiplegenomes.RAST.CDS.1528 or Paraburkholderia_fungorum_MAG_07__testmultiplegenomes.RAST.CDS.7245 or Paraburkholderia_fungorum_MAG_07__testmultiplegenomes.RAST.CDS.7881 or Paraburkholderia_fungorum_MAG_07__testmultiplegenomes.RAST.CDS.7241 or Paraburkholderia_fungorum_MAG_07__testmultiplegenomes.RAST.CDS.6022 or Paraburkholderia_fungorum_MAG_07__testmultiplegenomes.RAST.CDS.368 or Paraburkholderia_fungorum_MAG_07__testmultiplegenomes.RAST.CDS.5863 or Paraburkholderia_fungorum_MAG_07__testmultiplegenomes.RAST.CDS.5373 or Paraburkholderia_fungorum_MAG_07__testmultiplegenomes.RAST.CDS.3380) or Paraburkholderia_fungorum_MAG_07__testmultiplegenomes.RAST.CDS.3931

16. Decanoyl-CoA:acetyl-CoA C-acyltransferase, EC 2.3.1.16
   Acetyl-CoA + Decanoyl-CoA <=> CoA + 3-Oxododecanoyl-CoA  (cytosol_0)
   Genes: (Paraburkholderia_fungorum_MAG_07__testmultiplegenomes.RAST.CDS.7992 or Paraburkholderia_fungorum_MAG_07__testmultiplegenomes.RAST.CDS.367 or Paraburkholderia_fungorum_MAG_07__testmultiplegenomes.RAST.CDS.5886 or Paraburkholderia_fungorum_MAG_07__testmultiplegenomes.RAST.CDS.3354 or Paraburkholderia_fungorum_MAG_07__testmultiplegenomes.RAST.CDS.5175 or Paraburkholderia_fungorum_MAG_07__testmultiplegenomes.RAST.CDS.988 or Paraburkholderia_fungorum_MAG_07__testmultiplegenomes.RAST.CDS.1575 or Paraburkholderia_fungorum_MAG_07__testmultiplegenomes.RAST.CDS.1542 or Paraburkholderia_fungorum_MAG_07__testmultiplegenomes.RAST.CDS.3361 or Paraburkholderia_fungorum_MAG_07__testmultiplegenomes.RAST.CDS.1621 or Paraburkholderia_fungorum_MAG_07__testmultiplegenomes.RAST.CDS.3360) or (Paraburkholderia_fungorum_MAG_07__testmultiplegenomes.RAST.CDS.988 or Paraburkholderia_fungorum_MAG_07__testmultiplegenomes.RAST.CDS.1575 or Paraburkholderia_fungorum_MAG_07__testmultiplegenomes.RAST.CDS.3361 or Paraburkholderia_fungorum_MAG_07__testmultiplegenomes.RAST.CDS.1542 or Paraburkholderia_fungorum_MAG_07__testmultiplegenomes.RAST.CDS.1621 or Paraburkholderia_fungorum_MAG_07__testmultiplegenomes.RAST.CDS.3360 or Paraburkholderia_fungorum_MAG_07__testmultiplegenomes.RAST.CDS.7992 or Paraburkholderia_fungorum_MAG_07__testmultiplegenomes.RAST.CDS.367 or Paraburkholderia_fungorum_MAG_07__testmultiplegenomes.RAST.CDS.5886 or Paraburkholderia_fungorum_MAG_07__testmultiplegenomes.RAST.CDS.3354 or Paraburkholderia_fungorum_MAG_07__testmultiplegenomes.RAST.CDS.5175) or Paraburkholderia_fungorum_MAG_07__testmultiplegenomes.RAST.CDS.6023

17. (S)-3-Hydroxydodecanoyl-CoA:NAD+ oxidoreductase, EC 1.1.1.211, 1.1.1.35
   NAD + (S)-3-Hydroxydodecanoyl-CoA <=> NADH + H+ + 3-Oxododecanoyl-CoA  (cytosol_0)
   Genes: Paraburkholderia_fungorum_MAG_07__testmultiplegenomes.RAST.CDS.6024

18. (S)-3-Hydroxytetradecanoyl-CoA hydro-lyase, EC 4.2.1.17, 4.2.1.74
   (S)-3-Hydroxytetradecanoyl-CoA <=> H2O + (2E)-Tetradecenoyl-CoA  (cytosol_0)
   Genes: (Paraburkholderia_fungorum_MAG_07__testmultiplegenomes.RAST.CDS.1375 or Paraburkholderia_fungorum_MAG_07__testmultiplegenomes.RAST.CDS.1324 or Paraburkholderia_fungorum_MAG_07__testmultiplegenomes.RAST.CDS.9336 or Paraburkholderia_fungorum_MAG_07__testmultiplegenomes.RAST.CDS.4301 or Paraburkholderia_fungorum_MAG_07__testmultiplegenomes.RAST.CDS.5452 or Paraburkholderia_fungorum_MAG_07__testmultiplegenomes.RAST.CDS.8137 or Paraburkholderia_fungorum_MAG_07__testmultiplegenomes.RAST.CDS.7241 or Paraburkholderia_fungorum_MAG_07__testmultiplegenomes.RAST.CDS.3380 or Paraburkholderia_fungorum_MAG_07__testmultiplegenomes.RAST.CDS.6022 or Paraburkholderia_fungorum_MAG_07__testmultiplegenomes.RAST.CDS.368 or Paraburkholderia_fungorum_MAG_07__testmultiplegenomes.RAST.CDS.5373 or Paraburkholderia_fungorum_MAG_07__testmultiplegenomes.RAST.CDS.5863 or Paraburkholderia_fungorum_MAG_07__testmultiplegenomes.RAST.CDS.1513 or Paraburkholderia_fungorum_MAG_07__testmultiplegenomes.RAST.CDS.9318 or Paraburkholderia_fungorum_MAG_07__testmultiplegenomes.RAST.CDS.3365 or Paraburkholderia_fungorum_MAG_07__testmultiplegenomes.RAST.CDS.1528 or Paraburkholderia_fungorum_MAG_07__testmultiplegenomes.RAST.CDS.7881 or Paraburkholderia_fungorum_MAG_07__testmultiplegenomes.RAST.CDS.7245) or Paraburkholderia_fungorum_MAG_07__testmultiplegenomes.RAST.CDS.3931

Subsystem: Fatty acid elongation